MapMan bin: Solute transport > channels > calcium-permeable channel (OSCA)
Species: Lupinus albus
Database: MapMan bin assignment (PLAZA 5.0)
Identifier: 24.3.7
Parent bin: Solute transport > channels

Genes assigned to this bin (20):
Lalb_Chr01g0020231, Lalb_Chr02g0159151, Lalb_Chr04g0249861, Lalb_Chr04g0258571, Lalb_Chr04g0263961, Lalb_Chr05g0215601, Lalb_Chr05g0220211, Lalb_Chr07g0177081, Lalb_Chr08g0245141, Lalb_Chr09g0334271, Lalb_Chr10g0105731, Lalb_Chr14g0362681, Lalb_Chr14g0367981, Lalb_Chr16g0380891, Lalb_Chr16g0391511, Lalb_Chr18g0055191, Lalb_Chr21g0318561, Lalb_Chr22g0355861, Lalb_Chr23g0267671, Lalb_Chr24g0402801
